GMP biosynthesis in Phialocephala subalpina

Class: Purine metabolism. Proteins placed by automatic annotation (unreviewed entries).

Sub-pathway: GMP from XMP (L-Gln route)
Step 1 of 1: GMP synthase (glutamine-hydrolyzing) (EC 6.3.5.2). Genes: PAC_13237 (A0A1L7XE67)
  XMP + L-glutamine + ATP + H2O = GMP + L-glutamate + AMP + diphosphate + 2 H(+) [RHEA:11680]
